mannitol cycle in Hypericibacter adhaerens
Subsystem of Hypericibacter-adhaerens (paromita98/RECONSTRUCTION-OF-GENOME-SCALE-METABOLIC-MODEL), a genome-scale metabolic model of Hypericibacter adhaerens. It holds 4 reactions and 1 gene.

1. ATP:D-fructose 6-phosphotransferase, EC 2.7.1.4
   ATP + D-Fructose -> H+ + ADP + D-fructose-6-phosphate  (cytosol)
   Genes: NZ_CP042582_1_3457847_3458761
   KEGG R00760; MetaNetX MNXR106668

2. ATP:D-fructose 6-phosphotransferase, EC 2.7.1.4
   ATP + D-Fructose -> H+ + ADP + 6-O-phosphonato-beta-D-fructofuranose  (cytosol)
   Genes: NZ_CP042582_1_3457847_3458761

3. D-Mannitol-1-phosphate:NAD+ 5-oxidoreductase, EC 1.1.1.140
   NAD + D-mannitol-1-phosphate <-> H+ + NADH + 6-O-phosphonato-beta-D-fructofuranose  (cytosol)

4. ATP:D-fructose 6-phosphotransferase, EC 2.7.1.4
   ATP + FRUCTOSE -> H+ + ADP + 6-O-phosphonato-beta-D-fructofuranose  (cytosol)
   Genes: NZ_CP042582_1_3457847_3458761